Organism: Streptococcus sinensis. Proteins placed by automatic annotation (unreviewed entries).

Sub-pathway: UDP-N-acetyl-alpha-D-glucosamine from N-acetyl-alpha-D-glucosamine 1-phosphate
Step 1 of 1: UDP-N-acetylglucosamine diphosphorylase (EC 2.7.7.23); glucosamine-1-phosphate N-acetyltransferase (EC 2.3.1.157). Genes: glmU (SSIN_0409, A0A0A0DIX1)
  N-acetyl-alpha-D-glucosamine 1-phosphate + UTP + H(+) = UDP-N-acetyl-alpha-D-glucosamine + diphosphate [RHEA:13509]
  alpha-D-glucosamine 1-phosphate + acetyl-CoA = N-acetyl-alpha-D-glucosamine 1-phosphate + CoA + H(+) [RHEA:13725]

Pathway: UDP-N-acetyl-alpha-D-glucosamine biosynthesis (nucleotide-sugar biosynthesis) in Streptococcus sinensis.
